L-tyrosine biosynthesis in Ascodesmis nigricans

Class: Amino-acid biosynthesis. Proteins placed by automatic annotation (unreviewed entries).

Sub-pathway: (4-hydroxyphenyl)pyruvate from prephenate (NADP(+) route)
Step 1 of 1: prephenate dehydrogenase (NADP(+)) (EC 1.3.1.13). Genes: EX30DRAFT_357179 (A0A4S2N7P5)
  prephenate + NADP(+) = 3-(4-hydroxyphenyl)pyruvate + CO2 + NADPH [RHEA:21640]
